FMN biosynthesis in Temnothorax curvispinosus

Class: Cofactor biosynthesis. Proteins placed by automatic annotation (unreviewed entries).

Sub-pathway: FMN from riboflavin (ATP route)
Step 1 of 1: riboflavin kinase (EC 2.7.1.26). Genes: LOC112458657 (A0A6J1Q924)
  riboflavin + ATP = FMN + ADP + H(+) [RHEA:14357]
